# Carotenoid biosynthesis - Hoyosella subflava
KEGG pathway asd00906
Organism: Hoyosella subflava (Prokaryotes > Bacteria > Actinomycetota > Hoyosella)
The steps and any description are KEGG's general ones. This genome's genes are matched to them by orthology.
Class: Metabolism > Metabolism of terpenoids and polyketides

## Lycopene biosynthesis, geranylgeranyl-PP => lycopene (module M00097, complete in this genome)
(1) Geranylgeranyl diphosphate => Prephytoene diphosphate. 2 Geranylgeranyl diphosphate <=> Diphosphate + Prephytoene diphosphate (R02065, EC 2.5.1.32). Catalysed by 15-cis-phytoene synthase: AS9A_1304.
(2) Prephytoene diphosphate => 15-cis-Phytoene. Prephytoene diphosphate <=> Diphosphate + 15-cis-Phytoene (R04218, EC 2.5.1.32). Catalysed by 15-cis-phytoene synthase: AS9A_1304.
(3) 15-cis-Phytoene => 15,9'-dicis-Phytofluene. Reaction R09653. No gene is listed for this step.
(4) 15,9'-dicis-Phytofluene => 9,15,9'-tricis-zeta-Carotene. Reaction R09654. No gene is listed for this step.
(5) 9,15,9'-tricis-zeta-Carotene => 9,9'-dicis-zeta-Carotene. Reaction R09655. No gene is listed for this step.
(6) 9,9'-dicis-zeta-Carotene => 7,9,9'-tricis-Neurosporene. Reaction R09656. No gene is listed for this step.
(7) 7,9,9'-tricis-Neurosporene => 7,9,7',9'-tetracis-Lycopene. Reaction R09658. No gene is listed for this step.
(8) 7,9,7',9'-tetracis-Lycopene => Lycopene. Reaction R07512. No gene is listed for this step.
(9) From the product of step 2: 15-cis-Phytoene => all-trans-Phytofluene. 15-cis-Phytoene + Acceptor <=> all-trans-Phytofluene + Reduced acceptor (R09692, EC 1.3.99.28, 1.3.99.29, 1.3.99.31). Catalysed by phytoene desaturase: crtI (AS9A_1306).
(10) all-trans-Phytofluene => all-trans-zeta-Carotene. all-trans-Phytofluene + Acceptor <=> all-trans-zeta-Carotene + Reduced acceptor (R04787, EC 1.3.99.28, 1.3.99.29, 1.3.99.31). Catalysed by phytoene desaturase: crtI.
(11) all-trans-zeta-Carotene => all-trans-Neurosporene. all-trans-zeta-Carotene + Reduced acceptor + Oxygen <=> all-trans-Neurosporene + 2 H2O + Acceptor (R04798, EC 1.3.99.26, 1.3.99.28, 1.3.99.31). Catalysed by phytoene desaturase: crtI.
(12) all-trans-Neurosporene => Lycopene. all-trans-Neurosporene + Reduced acceptor + Oxygen <=> Lycopene + Acceptor + 2 H2O (R04800, EC 1.3.99.26, 1.3.99.31). Catalysed by phytoene desaturase: crtI.

## Zeaxanthin biosynthesis, lycopene => beta-carotene => zeaxanthin (module M01045, partly present)
(1) Lycopene <=> gamma-Carotene (R05341, EC 5.5.1.19). Catalysed by lycopene beta-cyclase: crtL (AS9A_1909).
(2) gamma-Carotene <=> beta-Carotene (R03824, EC 5.5.1.19). Catalysed by lycopene beta-cyclase: crtL.
(3) beta-Carotene => beta-Cryptoxanthin. Reaction R07558. No gene is listed for this step.
(4) beta-Cryptoxanthin => Zeaxanthin. Reaction R07559. No gene is listed for this step.

## Further reactions
delta-Carotene <=> alpha-Carotene (R06962, EC 5.5.1.19). Catalysed by lycopene beta-cyclase: crtL.
Prephytoene diphosphate => 15-cis-Phytoene. Prephytoene diphosphate <=> all-trans-Phytoene + Diphosphate (R07270, EC 2.5.1.32). Catalysed by 15-cis-phytoene synthase: AS9A_1304.
all-trans-Neurosporene <=> beta-Zeacarotene (R04801, EC 5.5.1.19). Catalysed by lycopene beta-cyclase: crtL.
beta-Zeacarotene <=> 7,8-Dihydro-beta-carotene (R07856, EC 5.5.1.19). Catalysed by lycopene beta-cyclase: crtL.

## Compounds on the reference map, across all species
Geranylgeranyl diphosphate; trans,trans-Farnesyl diphosphate; beta-Carotene; Prephytoene diphosphate; Presqualene diphosphate; all-trans-Phytoene; all-trans-Phytofluene; 15-cis-Phytoene; all-trans-zeta-Carotene; all-trans-Neurosporene; Lycopene; alpha-Carotene; beta-Zeacarotene; gamma-Carotene; Abscisate; Zeaxanthin; Antheraxanthin; Astaxanthin; Canthaxanthin; Capsanthin; Capsorubin; delta-Carotene; Zeinoxanthin; beta-Cryptoxanthin; Echinenone; Lutein; Neoxanthin; Neurosporaxanthin; Torulene; Violaxanthin; Strigol; Phaseic acid; 9'-cis-Neoxanthin; 9-cis-Violaxanthin; Xanthoxin; Xanthoxic acid; Abscisic aldehyde; Abscisic alcohol; 8'-Hydroxyabscisate; 9,9'-dicis-zeta-Carotene; 7,9,7',9'-tetracis-Lycopene; 1'-Hydroxy-gamma-carotene; 1'-Hydroxytorulene; 1'-Hydroxy-gamma-carotene glucoside; 1'-Hydroxy-gamma-carotene glucoside ester; 3,4-Dehydrolycopene; 3,4-Dehydrorhodopin; Anhydrorhodovibrin; Rhodovibrin; Hydroxyspirilloxanthin; Spirilloxanthin; 2-Ketospirilloxanthin; 2,2'-Diketospirilloxanthin; 3,4-Dihydroanhydrorhodovibrin; 3',4'-Dihydrorhodovibrin; 3,4,3',4'-Tetrahydrospirilloxanthin; Chloroxanthin; 3,4-Dihydrospheroidene; Demethylspheroidene; Spheroidene; Hydroxyspheroidene; Spheroidenone; Hydroxyspheroidenone; Chlorobactene; Hydroxychlorobactene; Hydroxychlorobactene glucoside; Hydroxychlorobactene glucoside ester; (2'S)-Deoxymyxol 2'-(2,4-di-O-methyl-alpha-L-fucoside); (3R,2'S)-Myxol 2'-(2,4-di-O-methyl-alpha-L-fucoside); (2'S)-Deoxymyxol 2'-alpha-L-fucoside; (3R,2'S)-Myxol 2'-alpha-L-fucoside; (3S,2'S)-4-Ketomyxol 2'-alpha-L-fucoside; Isorenieratene; 3'-Hydroxyechinenone; 3-Hydroxyechinenone; Phoenicoxanthin; Adonixanthin; Zeaxanthin diglucoside; Abscisic acid glucose ester; Dihydrophaseic acid; alpha-Cryptoxanthin; Thermocryptoxanthin; Thermozeaxanthin; Thermobiszeaxanthin; 4,4'-Diapophytoene; 4,4'-Diaponeurosporene; 4,4'-Diaponeurosporenic acid; Glucosyl-4,4'-diaponeurosporenoate; Staphyloxanthin; Rhodopinal; Rhodopinal glucoside; (2S,2'S)-Oscillol; (2S,2'S)-Oscillol 2,2'-di(alpha-L-fucoside); epsilon-Carotene; R.g.-Keto I; R.g.-Keto III; Thiothece-474; Okenone; Caloxanthin; Nostoxanthin; 7,8-Dihydro-beta-carotene; beta-Isorenieratene; Astaxanthin diester; Strigolactone ABC-rings; 5-Deoxystrigol; 7,9,9'-tricis-Neurosporene; 9,15,9'-tricis-zeta-Carotene; 15,9'-dicis-Phytofluene; 1-Hydroxy-1,2-dihydrolycopene; 4,4'-Diapolycopene; 4,4'-Diapolycopenedial; 4'-Apo-beta,psi-caroten-4'-al; 9-cis-beta-Carotene; 9-cis-10'-Apo-beta-carotenal; Carlactone; 4,4'-Diapolycopene-4,4'-dioate; Dihydroisopentenyldehydrorhodopin; Isopentenyldehydrorhodopin; Dihydrobisanhydrobacterioruberin; 1'-Hydroxy-1',2'-dihydro-beta,psi-caroten-4'-one; Bisanhydrobacterioruberin; Monoanhydrobacterioruberin; Bacterioruberin

## Modules complete in this genome
Lycopene biosynthesis, geranylgeranyl-PP => lycopene (M00097)

## Related pathways
Terpenoid backbone biosynthesis
